Glycerolipid metabolism - Prunus avium (sweet cherry)
KEGG pathway pavi00561
Organism: Prunus avium (sweet cherry) (Eukaryotes > Plants > Eudicots > Rose family)
Derived from the reference map by orthology, which does not show that the pathway is active here.
Class: Metabolism > Lipid metabolism

[Triacylglycerol biosynthesis (module M00089, complete in this genome)]
1) sn-Glycerol 3-phosphate => 1-Acyl-sn-glycerol 3-phosphate. sn-Glycerol 3-phosphate + Acyl-CoA <=> 1-Acyl-sn-glycerol 3-phosphate + CoA (R00851, EC 2.3.1.15). Catalysed by glycerol-3-phosphate O-acyltransferase: ATS1 (110758064); glycerol-3-phosphate O-acyltransferase 3/4: GPAT9 (110753971); glycerol-3-phosphate acyltransferase: 110744707, 110753157, GPAT1 (110754883), GPAT3 (110755686), 110756586, GPAT6 (110769311).
2) 1-Acyl-sn-glycerol 3-phosphate => Phosphatidate. Phosphatidate + CoA <=> 1-Acyl-sn-glycerol 3-phosphate + Acyl-CoA (R02241, EC 2.3.1.51). Catalysed by 1-acyl-sn-glycerol-3-phosphate acyltransferase: ATS2 (110756811); lysocardiolipin and lysophospholipid acyltransferase: LPAT4 (110762611), LPAT5 (110768354); lysophospholipid acyltransferase: 110753288; lysophosphatidic acid acyltransferase / lysophosphatidylinositol acyltransferase: 110760256, 110760298, LPAT2 (110771484); TAG lipase / steryl ester hydrolase / phospholipase A2 / LPA acyltransferase: SDP1 (110770245).
3) Phosphatidate => 1,2-Diacyl-sn-glycerol. Phosphatidate + H2O <=> 1,2-Diacyl-sn-glycerol + Orthophosphate (R02239, EC 3.1.3.4). Catalysed by phosphatidate phosphatase LPIN: 110761959, PAH1 (110771388); diacylglycerol diphosphate phosphatase / phosphatidate phosphatase: 110747003, 110765373, 110765482, 110774404.
4) 1,2-Diacyl-sn-glycerol => Triacylglycerol. Triacylglycerol + CoA <=> 1,2-Diacyl-sn-glycerol + Acyl-CoA (R02251, EC 2.3.1.20). Catalysed by diacylglycerol O-acyltransferase 1: TAG1 (110749273); diacylglycerol O-acyltransferase 2, plant: 110748891, 110748892; diacylglycerol O-acyltransferase 3, plant: DGAT3 (110763815); diacylglycerol/phytol O-acyltransferase: PES1 (110759693), 110764367.

[Acylglycerol degradation (module M00098, complete in this genome)]
1) Triacylglycerol => 1,2-Diacyl-sn-glycerol. Triacylglycerol + H2O <=> 1,2-Diacyl-sn-glycerol + Fatty acid (R02250, EC 3.1.1.3). Catalysed by TAG lipase / steryl ester hydrolase / phospholipase A2 / LPA acyltransferase: SDP1.
2) 1,2-Diacyl-sn-glycerol => 1-Acylglycerol. 1,2-Diacyl-sn-glycerol + H2O <=> 1-Acylglycerol + Fatty acid (R02687, EC 3.1.1.3). Catalysed by TAG lipase / steryl ester hydrolase / phospholipase A2 / LPA acyltransferase: SDP1.
3) 1-Acylglycerol => Glycerol. 1-Acylglycerol + H2O <=> Glycerol + Fatty acid (R01351, EC 3.1.1.23). Catalysed by acylglycerol lipase: 110746365, 110748546, 110764087, 110770873.

[Sulfoquinovosyldiacylglycerol (SQDG) biosynthesis, glucose-1P => SQDG (module M01048, complete in this genome)]
1) D-Glucose 1-phosphate => UDP-glucose. UTP + D-Glucose 1-phosphate <=> Diphosphate + UDP-glucose (R00289, EC 2.7.7.9). Catalysed by UTP---glucose-1-phosphate uridylyltransferase: UGP3 (110749767).
2) UDP-glucose => UDP-6-sulfoquinovose. UDP-glucose + Sulfite <=> UDP-6-sulfoquinovose + H2O (R05775, EC 3.13.1.1). Catalysed by UDP-sulfoquinovose synthase: SQD1 (110765169).
3) UDP-6-sulfoquinovose + 1,2-Diacyl-sn-glycerol => Sulfoquinovosyldiacylglycerol. UDP-6-sulfoquinovose + 1,2-Diacyl-sn-glycerol <=> Sulfoquinovosyldiacylglycerol + UDP (R06867). Catalysed by sulfoquinovosyltransferase: SQD2 (110757313).

[Further reactions]
- sn-Glycerol 3-phosphate => Glycerol. sn-Glycerol 3-phosphate + H2O <=> Glycerol + Orthophosphate (R00841, EC 3.1.3.21). Catalysed by (DL)-glycerol-3-phosphatase: GS1 (110753475).
- Glycerol => sn-Glycerol 3-phosphate. ATP + Glycerol <=> ADP + sn-Glycerol 3-phosphate (R00847, EC 2.7.1.30). Catalysed by glycerol kinase: NHO1 (110767438).
- 1,2-Diacyl-sn-glycerol => Phosphatidate. ATP + 1,2-Diacyl-sn-glycerol <=> ADP + Phosphatidate (R02240, EC 2.7.1.107). Catalysed by diacylglycerol kinase (ATP): 110754890, 110754925, DGK1 (110762289), DGK2 (110762542), 110770157, 110772201, 110774119.
- 1,2-Diacyl-3-beta-D-galactosyl-sn-glycerol => Digalactosyl-diacylglycerol. 1,2-Diacyl-3-beta-D-galactosyl-sn-glycerol + UDP-alpha-D-galactose <=> Digalactosyl-diacylglycerol + UDP (R04469, EC 2.4.1.241). Catalysed by digalactosyldiacylglycerol synthase: DGD2 (110759292), DGD1 (110763819).
- Digalactosyl-diacylglycerol => 1,2-Diacyl-3-beta-D-galactosyl-sn-glycerol. Digalactosyl-diacylglycerol + H2O <=> 1,2-Diacyl-3-beta-D-galactosyl-sn-glycerol + D-Galactose (R04470, EC 3.2.1.22). Catalysed by alpha-galactosidase: 110745760, 110763891, 110763907, 110770867.
- 1,2-Diacyl-3-beta-D-galactosyl-sn-glycerol => 1,2-Diacyl-3-O-[beta-D-galactosyl-(1->6)-beta-D-galactosyl]-sn-glycerol. 2 1,2-Diacyl-3-beta-D-galactosyl-sn-glycerol <=> 1,2-Diacyl-3-O-[beta-D-galactosyl-(1->6)-beta-D-galactosyl]-sn-glycerol + 1,2-Diacyl-sn-glycerol (R04472, EC 2.4.1.184). Catalysed by galactolipid galactosyltransferase: SFR2 (110752217).
- 1,2-Diacyl-sn-glycerol => 1,2-Diacyl-3-beta-D-galactosyl-sn-glycerol. UDP-alpha-D-galactose + 1,2-Diacyl-sn-glycerol <=> UDP + 1,2-Diacyl-3-beta-D-galactosyl-sn-glycerol (R02691, EC 2.4.1.46). Catalysed by 1,2-diacylglycerol 3-beta-galactosyltransferase: MGD2 (110752682), MGD1 (110762666).
- 1,2-Diacyl-sn-glycerol => Triacylglycerol. Phospholipid + 1,2-Diacyl-sn-glycerol <=> Lysophospholipid + Triacylglycerol (R05333, EC 2.3.1.158). Catalysed by phospholipid:diacylglycerol acyltransferase: PDAT (110749222), 110755303.
- D-Glyceraldehyde <=> D-Glycerate. D-Glyceraldehyde + NAD+ + H2O <=> D-Glycerate + NADH + H+ (R01752, EC 1.2.1.3). Catalysed by aldehyde dehydrogenase (NAD+): 110750545, 110753220, ALDH3F1 (110757662), ALDH2B4 (110766897), ALDH3I1 (110770067), ALDH22A1 (110771130); aldehyde dehydrogenase family 7 member A1: ALDH7B4 (110749149).
- D-Glycerate => 3-Phospho-D-glycerate. ATP + D-Glycerate <=> ADP + 3-Phospho-D-glycerate (R01514, EC 2.7.1.31). Catalysed by D-glycerate 3-kinase: 110760091.
- Glycerol <=> D-Glyceraldehyde. Glycerol + NADP+ <=> D-Glyceraldehyde + NADPH + H+ (R01041, EC 1.1.1.2). Catalysed by alcohol dehydrogenase (NADP+): 110754598, 110763227, 110763228, 110763233, 110766537.

[Modules complete in this genome]
- Acylglycerol degradation (M00098)
- Triacylglycerol biosynthesis (M00089)
- Sulfoquinovosyldiacylglycerol (SQDG) biosynthesis, glucose-1P => SQDG (M01048)
